Pentose and glucuronate interconversion in Mesorhizobium denitrificans

Class: Carbohydrate metabolism. Proteins placed by automatic annotation (unreviewed entries).

Member: mannonate dehydratase (EC 4.2.1.8). Genes: uxuA (DY251_03335, A0A371XJ92)
  D-mannonate = 2-dehydro-3-deoxy-D-gluconate + H2O [RHEA:20097]
